D-glycero-D-manno-heptose 7-phosphate biosynthesis in Ancylobacter aquaticus

Class: Carbohydrate biosynthesis. Proteins placed by automatic annotation (unreviewed entries).

Sub-pathway: D-glycero-alpha-D-manno-heptose 7-phosphate and D-glycero-beta-D-manno-heptose 7-phosphate from sedoheptulose 7-phosphate
Step 1 of 1: D-sedoheptulose-7-phosphate isomerase (EC 5.3.1.28). Genes: gmhA (EV667_2363, A0A4R1I6P8)
  2 D-sedoheptulose 7-phosphate = D-glycero-alpha-D-manno-heptose 7-phosphate + D-glycero-beta-D-manno-heptose 7-phosphate [RHEA:27489]
